Subunit: TUT1
Organism: Homo sapiens

Predicted complexes listed under this subunit:
1. CENATAC, TUT1, TXNL4B [hu.MAP]